Pathway: Methane metabolism - Photobacterium damselae subsp. damselae
KEGG pathway pds00680
Organism: Photobacterium damselae subsp. damselae (Prokaryotes > Bacteria > other Gammaproteobacteria > Photobacterium)
Genes are placed on KEGG's reference pathway by orthology. The organism may not use every step.
Class: Metabolism > Energy metabolism

Methane is metabolized principally by methanotrophs and methanogens in the global carbon cycle. Methanotrophs consume methane as the only source of carbon, while methanogens produce methane as a metabolic byproduct. Methylotrophs, which are microorganisms that can obtain energy for growth by oxidizing one-carbon compounds, such as methanol and methane, are situated between methanotrophs and methanogens. Methanogens can obtain energy for growth by converting a limited number of substrates to methane under anaerobic conditions. Three types of methanogenic pathways are known: CO2 to methane, methanol to methane, and acetate to methane. Methanogens use 2-mercaptoethanesulfonate (CoM; coenzyme M) as the terminal methyl carrier in methanogenesis and have four enzymes for CoM biosynthesis. Coenzyme B-Coenzyme M heterodisulfide reductase (Hdr), requiring for the final reaction steps of methanogenic pathway, is divided into two types: cytoplasmic HdrABC in most methanogens and membrane-bound HdrED in Methanosarcina species. In methanotrophs and methyltrophs methane is oxidized to form formaldehyde, which is at the diverging point for further oxidation to CO2 for energy source and assimilation for biosynthesis. There are three pathways that convert formaldehyde to C2 or C3 compounds: serine pathway, ribulose monophosphate pathway, and xylulose monophosphate pathway. The first two pathways are found in prokaryotes and the third is found in yeast. As a special case of methylotrophs, various amines can be used as carbon sources in trimethylamine metabolism.

Serine biosynthesis, glycerate-3P => serine (module M00020, complete in this genome):
(1) 3-Phospho-D-glycerate => 3-Phosphonooxypyruvate. 3-Phospho-D-glycerate + NAD+ <=> 3-Phosphonooxypyruvate + NADH + H+ (R01513, EC 1.1.1.95). Catalysed by D-3-phosphoglycerate dehydrogenase / 2-oxoglutarate reductase: CAY62_11815.
(2) 3-Phosphonooxypyruvate => O-Phospho-L-serine. O-Phospho-L-serine + 2-Oxoglutarate <=> 3-Phosphonooxypyruvate + L-Glutamate (R04173, EC 2.6.1.52). Catalysed by phosphoserine aminotransferase: CAY62_04900.
(3) O-Phospho-L-serine => L-Serine. O-Phospho-L-serine + H2O <=> L-Serine + Orthophosphate (R00582, EC 3.1.3.3). Catalysed by phosphoserine phosphatase: CAY62_02220.

Formaldehyde assimilation, serine pathway (module M00346, partly present):
(1) Glycine => L-Serine. 5,10-Methylenetetrahydrofolate + Glycine + H2O <=> Tetrahydrofolate + L-Serine (R00945, EC 2.1.2.1). Catalysed by glycine hydroxymethyltransferase: glyA (CAY62_03010).
(2) L-Serine => Hydroxypyruvate. L-Serine + Glyoxylate <=> Hydroxypyruvate + Glycine (R00588, EC 2.6.1.45). Catalysed by alanine-glyoxylate transaminase / serine-glyoxylate transaminase / serine-pyruvate transaminase: CAY62_12690.
(3) Hydroxypyruvate => D-Glycerate. Reaction R01388. No gene is listed for this step.
(4) D-Glycerate => 2-Phospho-D-glycerate. Reaction R08572. No gene is listed for this step.
(5) 2-Phospho-D-glycerate <=> Phosphoenolpyruvate. 2-Phospho-D-glycerate <=> Phosphoenolpyruvate + H2O (R00658, EC 4.2.1.11). Catalysed by enolase 1/2/3: CAY62_11635.
(6) Phosphoenolpyruvate => Oxaloacetate. Orthophosphate + Oxaloacetate <=> H2O + Phosphoenolpyruvate + CO2 (R00345, EC 4.1.1.31). Catalysed by phosphoenolpyruvate carboxylase: CAY62_13225.
(7) Oxaloacetate => (S)-Malate. (S)-Malate + NAD+ <=> Oxaloacetate + NADH + H+ (R00342, EC 1.1.1.37). Catalysed by malate dehydrogenase: CAY62_01175.
(8) (S)-Malate => L-Malyl-CoA. Reaction R01256. No gene is listed for this step.
(9) L-Malyl-CoA => Glyoxylate. Reaction R00473. No gene is listed for this step.
(10) Glyoxylate => Glycine. Reaction R00588 (CAY62_12690), as in step 2 of module M00346.

Formaldehyde assimilation, xylulose monophosphate pathway (module M00344, partly present):
(1) Formaldehyde => Glycerone. Reaction R01440. No gene is listed for this step.
(2) Glycerone => Glycerone phosphate. Reaction R01011. No gene is listed for this step.
(3) Glycerone phosphate <=> D-Fructose 1,6-bisphosphate. D-Fructose 1,6-bisphosphate <=> Glycerone phosphate + D-Glyceraldehyde 3-phosphate (R01068, EC 4.1.2.13). Catalysed by fructose-bisphosphate aldolase, class II: CAY62_11835.
(4) D-Fructose 1,6-bisphosphate => D-Fructose 6-phosphate. D-Fructose 1,6-bisphosphate + H2O <=> D-Fructose 6-phosphate + Orthophosphate (R00762, EC 3.1.3.11). Catalysed by fructose-1,6-bisphosphatase II: CAY62_13315; fructose-1,6-bisphosphatase I: CAY62_01145.

Further reactions:
  Acetate <=> Acetyl phosphate. ATP + Acetate <=> ADP + Acetyl phosphate (R00315, EC 2.7.2.1). Catalysed by acetate kinase: CAY62_10250, CAY62_18485.
  Acetyl phosphate <=> Acetyl-CoA. Acetyl-CoA + Orthophosphate <=> CoA + Acetyl phosphate (R00230, EC 2.3.1.8). Catalysed by phosphate acetyltransferase: CAY62_10255.
  Acetate <=> Acetyl-CoA. ATP + Acetate + CoA <=> AMP + Diphosphate + Acetyl-CoA (R00235, EC 6.2.1.1). Catalysed by acetyl-CoA synthetase: CAY62_00605.
  (2R)-3-Sulfolactate => 3-Sulfopyruvate. (2R)-3-Sulfolactate + NAD+ <=> 3-Sulfopyruvate + NADH + H+ (R07136, EC 1.1.1.37). Catalysed by malate dehydrogenase: CAY62_01175.
  D-Fructose 6-phosphate => D-Fructose 1,6-bisphosphate. ATP + D-Fructose 6-phosphate <=> ADP + D-Fructose 1,6-bisphosphate (R00756, EC 2.7.1.11). Catalysed by 6-phosphofructokinase 1: CAY62_13340.
  L-Serine => 5,10-Methylenetetrahydromethanopterin. L-Serine + 5,6,7,8-Tetrahydromethanopterin <=> 5,10-Methylenetetrahydromethanopterin + Glycine + H2O (R09099, EC 2.1.2.1). Catalysed by glycine hydroxymethyltransferase: glyA.
  2-Phospho-D-glycerate <=> 3-Phospho-D-glycerate (R01518, EC 5.4.2.12). Catalysed by 2,3-bisphosphoglycerate-independent phosphoglycerate mutase: CAY62_13385.
  Formate => CO2. Formate + NAD+ <=> H+ + CO2 + NADH (R00519, EC 1.17.1.9). Catalysed by formate dehydrogenase major subunit: CAY62_06430, CAY62_15335; formate dehydrogenase iron-sulfur subunit: CAY62_02590, CAY62_06435; formate dehydrogenase subunit gamma: CAY62_06440.
  Formaldehyde <=> S-(Hydroxymethyl)glutathione. Glutathione + Formaldehyde <=> S-(Hydroxymethyl)glutathione (R06982, EC 4.4.1.22). Catalysed by S-(hydroxymethyl)glutathione synthase: CAY62_04965.
  S-(Hydroxymethyl)glutathione => S-Formylglutathione. S-(Hydroxymethyl)glutathione + NAD+ <=> S-Formylglutathione + NADH + H+ (R06983, EC 1.1.1.284). Catalysed by S-(hydroxymethyl)glutathione dehydrogenase / alcohol dehydrogenase: CAY62_02975.
  S-Formylglutathione => Formate. S-Formylglutathione + H2O <=> Formate + Glutathione (R00527, EC 3.1.2.12). Catalysed by S-formylglutathione hydrolase: CAY62_02970.
  Trimethylamine N-oxide => Trimethylamine. Trimethylamine + 2 Ferricytochrome c + H2O <=> Trimethylamine N-oxide + 2 Ferrocytochrome c + 2 H+ (R02560, EC 1.7.2.3). Catalysed by trimethylamine-N-oxide reductase (cytochrome c): CAY62_04930, CAY62_05195, CAY62_05955; trimethylamine-N-oxide reductase (cytochrome c): CAY62_08770, CAY62_16720.

Other genes on the map:
  CAY62_04935: cytochrome C nitrate reductase [K03532]
  CAY62_05190: pentaheme c-type cytochrome TorC [K03532]
  CAY62_05960: pentaheme c-type cytochrome TorC [K03532]
  CAY62_08765: pentaheme c-type cytochrome TorC [K03532]
  CAY62_05950: molecular chaperone TorD [K03533]
  CAY62_16715: cytochrome C [K07821]

Compounds on the reference map, across all species:
CO2; Pyruvate; Acetyl-CoA; Acetate; Oxaloacetate; Glycine; Glyoxylate; Formate; L-Serine; Formaldehyde; Phosphoenolpyruvate; L-Tyrosine; D-Fructose 6-phosphate; Tetrahydrofolate; Glycerone phosphate; D-Glyceraldehyde 3-phosphate; Methanol; 5,10-Methylenetetrahydrofolate; (S)-Malate; Hydroxypyruvate; Glycerone; 3-Phospho-D-glycerate; D-Ribulose 5-phosphate; Methylamine; Acetyl phosphate; D-Xylulose 5-phosphate; CO; D-Glycerate; 2-Oxoadipate; D-Fructose 1,6-bisphosphate; Tyramine; Dimethylamine; Trimethylamine; Sulfoacetaldehyde; 2-Phospho-D-glycerate; Methanofuran; Coenzyme F420; Formylmethanofuran; O-Phospho-L-serine; S-Formylglutathione; N-Methyl-L-glutamate; Reduced coenzyme F420; Trimethylamine N-oxide; 5,6,7,8-Tetrahydromethanopterin; 5-Formyl-5,6,7,8-tetrahydromethanopterin; Methane; 3-Phosphonooxypyruvate; Coenzyme M; 2-(Methylthio)ethanesulfonate; 5,10-Methenyltetrahydromethanopterin; L-Malyl-CoA; 5,10-Methylenetetrahydromethanopterin; 5-Methyl-5,6,7,8-tetrahydromethanopterin; Coenzyme B; 5-Amino-6-(1-D-ribitylamino)uracil; Coenzyme M 7-mercaptoheptanoylthreonine-phosphate heterodisulfide; 3-Sulfopyruvate; D-arabino-Hex-3-ulose 6-phosphate; (2R)-O-Phospho-3-sulfolactate; (2R)-3-Sulfolactate; S-(Hydroxymethyl)glutathione; (R)-(Homo)2-citrate; 2-Oxopimelate; 2-Oxosuberate; 7-Oxoheptanoic acid; 7-Mercaptoheptanoic acid; 7-Mercaptoheptanoylthreonine; (-)-threo-Iso(homo)2-citrate; (R)-(Homo)3-citrate; (-)-threo-Iso(homo)3-citrate; 5-Methyl-H4SPT; Tetrahydrosarcinapterin; Coenzyme F420-3; Coenzyme F420-1; Coenzyme F420-0; 7,8-Didemethyl-8-hydroxy-5-deazariboflavin; (2S)-Lactyl-2-diphospho-5'-guanosine; (2S)-2-Phospholactate; cis-(Homo)2-aconitate; cis-(Homo)3-aconitate; gamma-Glutamyltyramine; (5-Formylfuran-3-yl)methyl phosphate; [5-(Aminomethyl)furan-3-yl]methyl phosphate; [5-(Aminomethyl)furan-3-yl]methyl diphosphate; (4-{4-[2-(gamma-L-Glutamylamino)ethyl]phenoxymethyl}furan-2-yl)methanamine; 5-Amino-5-(4-hydroxybenzyl)-6-(D-ribitylimino)-5,6-dihydrouracil; Dehydro coenzyme F420-0; Enolpyruvoyl-2-diphospho-5'-guanosine

Modules complete in this genome:
  Serine biosynthesis, glycerate-3P => serine (M00020)

Related pathways:
  Glycolysis / Gluconeogenesis; Pentose phosphate pathway; Glycine, serine and threonine metabolism; Lysine biosynthesis; Glyoxylate and dicarboxylate metabolism; Other carbon fixation pathways; Riboflavin metabolism; Folate biosynthesis; Nitrogen metabolism; Sulfur metabolism
